Coenzyme A biosynthesis in Natrinema salaciae

Class: Cofactor biosynthesis. Proteins placed by automatic annotation (unreviewed entries).

Sub-pathway: CoA from (R)-pantothenate
Step 3 of 5: phosphopantothenoylcysteine decarboxylase (EC 4.1.1.36); phosphopantothenate--cysteine ligase (CTP) (EC 6.3.2.5). Genes: coaBC (SAMN04489841_4261, A0A1H9R368)
  N-[(R)-4-phosphopantothenoyl]-L-cysteine + H(+) = (R)-4'-phosphopantetheine + CO2 [RHEA:16793]
  (R)-4'-phosphopantothenate + L-cysteine + CTP = N-[(R)-4-phosphopantothenoyl]-L-cysteine + CMP + diphosphate + H(+) [RHEA:19397]
Step 4 of 5: pantetheine-phosphate adenylyltransferase (EC 2.7.7.3). Genes: coaD (SAMN04489841_0327, A0A1H9A1W1)
  (R)-4'-phosphopantetheine + ATP + H(+) = 3'-dephospho-CoA + diphosphate [RHEA:19801]

Not placed at a step:
Member: 3-methyl-2-oxobutanoate hydroxymethyltransferase (EC 2.1.2.11). Genes: panB (SAMN04489841_0969, A0A1H9C6Y7), panB (SAMN04489841_3401, A0A1H9MKR5)
  (6R)-5,10-methylene-5,6,7,8-tetrahydrofolate + 3-methyl-2-oxobutanoate + H2O = 2-dehydropantoate + (6S)-5,6,7,8-tetrahydrofolate [RHEA:11824]
Member: aspartate 1-decarboxylase (EC 4.1.1.11). Genes: mfnA (SAMN04489841_4095, A0A1H9Q7I0)
  L-aspartate + H(+) = beta-alanine + CO2 [RHEA:19497]
Member: 4-phosphopantoate--beta-alanine ligase (EC 6.3.2.36). Genes: SAMN04489841_4592 (A0A1H9S808)
  (R)-4-phosphopantoate + beta-alanine + ATP = (R)-4'-phosphopantothenate + AMP + diphosphate + H(+) [RHEA:27930]
Member: pantoate kinase (EC 2.7.1.169). Genes: SAMN04489841_4588 (A0A1H9S575)
  (R)-pantoate + ATP = (R)-4-phosphopantoate + ADP + H(+) [RHEA:28246]
Member: GTP-dependent dephospho-CoA kinase (EC 2.7.1.237). Genes: SAMN04489841_3220 (A0A1H9M612)
  3'-dephospho-CoA + GTP = GDP + CoA + H(+) [RHEA:61156]
Member: 2-dehydropantoate 2-reductase (EC 1.1.1.169). Genes: SAMN04489841_1892 (A0A1H9GI64), SAMN04489841_2418 (A0A1H9J2P0)
  (R)-pantoate + NAD(+) = 2-dehydropantoate + NADH + H(+) [RHEA:61292]
  (R)-pantoate + NADP(+) = 2-dehydropantoate + NADPH + H(+) [RHEA:16233]
